MapMan bin: Chromatin organisation > post-translational histone modification > histone acetylation > NuA4 histone acetyltransferase complex > assembly platform
Species: Vaccinium macrocarpon
Database: MapMan bin assignment (PLAZA 5.0)
Identifier: 12.3.1.1.2
Parent bin: Chromatin organisation > post-translational histone modification > histone acetylation > NuA4 histone acetyltransferase complex
Child terms with annotated genes: Chromatin organisation > post-translational histone modification > histone acetylation > NuA4 histone acetyltransferase complex > assembly platform > platform component EAF1 (3); Chromatin organisation > post-translational histone modification > histone acetylation > NuA4 histone acetyltransferase complex > assembly platform > assembly platform component TRA1 (3)

Chromatin organisation > post-translational histone modification > histone acetylation > NuA4 histone acetyltransferase complex > assembly platform > platform component EAF1 (3):
vmacro02763 vmacro14750 vmacro16364

Chromatin organisation > post-translational histone modification > histone acetylation > NuA4 histone acetyltransferase complex > assembly platform > assembly platform component TRA1 (3):
- vmacro23472
- vmacro21922
- vmacro23248
